L-leucine biosynthesis in Enterococcus canintestini

Class: Amino-acid biosynthesis. Proteins placed by automatic annotation (unreviewed entries).

Sub-pathway: L-leucine from 3-methyl-2-oxobutanoate
Step 1 of 4: 2-isopropylmalate synthase (EC 2.3.3.13). Genes: leuA (AKL21_07325, A0A267HU52)
  3-methyl-2-oxobutanoate + acetyl-CoA + H2O = (2S)-2-isopropylmalate + CoA + H(+) [RHEA:21524]
Step 2 of 4: 3-isopropylmalate dehydratase (EC 4.2.1.33). Genes: leuC (AKL21_07335, A0A267HS45), leuD (AKL21_07340, A0A267HU90)
  (2R,3S)-3-isopropylmalate = (2S)-2-isopropylmalate [RHEA:32287]
Step 3 of 4: 3-isopropylmalate dehydrogenase (EC 1.1.1.85). Genes: leuB (AKL21_07330, A0A267HRT2)
  (2R,3S)-3-isopropylmalate + NAD(+) = 4-methyl-2-oxopentanoate + CO2 + NADH [RHEA:32271]
Step 4 of 4: branched-chain-amino-acid transaminase (EC 2.6.1.42). Genes: AKL21_04725 (A0A267HUX5)
  L-leucine + 2-oxoglutarate = 4-methyl-2-oxopentanoate + L-glutamate [RHEA:18321]
  L-isoleucine + 2-oxoglutarate = (S)-3-methyl-2-oxopentanoate + L-glutamate [RHEA:24801]
  L-valine + 2-oxoglutarate = 3-methyl-2-oxobutanoate + L-glutamate [RHEA:24813]
